Tricarboxylic acid cycle in Parafilimonas terrae

Class: Carbohydrate metabolism. Proteins placed by automatic annotation (unreviewed entries).

Sub-pathway: (S)-malate from fumarate
Step 1 of 1: fumarate hydratase (EC 4.2.1.2). Genes: fumC (SAMN05444277_106105, A0A1I5WCV5)
  (S)-malate = fumarate + H2O [RHEA:12460]

Sub-pathway: oxaloacetate from (S)-malate (quinone route)
Step 1 of 1: malate dehydrogenase (quinone) (EC 1.1.5.4). Genes: mqo (SAMN05444277_11372, A0A1I5YP39)
  (S)-malate + a quinone = a quinol + oxaloacetate [RHEA:46012]

Sub-pathway: isocitrate from oxaloacetate
Step 2 of 2: aconitate hydratase (EC 4.2.1.3). Genes: SAMN05444277_104144 (A0A1I5V1F0), SAMN05444277_11110 (A0A1I5Y7Y6)
  citrate = D-threo-isocitrate [RHEA:10336]

Sub-pathway: succinate from succinyl-CoA (ligase route)
Step 1 of 1: succinate--CoA ligase (ADP-forming) (EC 6.2.1.5); succinate--CoA ligase (GDP-forming) (EC 6.2.1.4). Genes: sucC (SAMN05444277_101182, A0A1I5RC04), sucD (SAMN05444277_102308, A0A1I5TWC2)
  succinate + ATP + CoA = succinyl-CoA + ADP + phosphate [RHEA:17661]
  GTP + succinate + CoA = succinyl-CoA + GDP + phosphate [RHEA:22120]

Not placed at a step:
Other members. Genes: SAMN05444277_1238 (A0A1I5ZFN2)
